A KEGG organism pathway
Organism: Aythya fuligula (tufted duck) (Eukaryotes > Animals > Birds > Anseriformes)
Projected from a reference pathway through KEGG orthologs, so not all of it need apply to this organism.

Reaction sequence 1
1. Ammonia => Carbamoyl phosphate. 2 ATP + Ammonia + CO2 + H2O <=> 2 ADP + Orthophosphate + Carbamoyl phosphate (R00149, EC 6.3.4.16). Catalysed by carbamoyl-phosphate synthase (ammonia): CPS1 (116490822).
2. Carbamoyl phosphate + L-Ornithine => L-Citrulline. Carbamoyl phosphate + L-Ornithine <=> Orthophosphate + L-Citrulline (R01398, EC 2.1.3.3). Catalysed by ornithine carbamoyltransferase: OTC (116485481).
3. L-Citrulline + L-Aspartate => N-(L-Arginino)succinate. ATP + L-Citrulline + L-Aspartate <=> AMP + Diphosphate + N-(L-Arginino)succinate (R01954, EC 6.3.4.5). Catalysed by argininosuccinate synthase: ASS1 (116496904).
4. N-(L-Arginino)succinate => L-Arginine + Fumarate. N-(L-Arginino)succinate <=> Fumarate + L-Arginine (R01086, EC 4.3.2.1). Catalysed by argininosuccinate lyase: 116497445, 116497446.
5. L-Arginine => L-Ornithine + Urea. L-Arginine + H2O <=> L-Ornithine + Urea (R00551, EC 3.5.3.1). Catalysed by arginase: ARG2 (116489639).

Reaction sequence 2 (genes listed for only part of it)
1. Ammonia => L-Glutamine. ATP + L-Glutamate + Ammonia <=> ADP + Orthophosphate + L-Glutamine (R00253, EC 6.3.1.2). Catalysed by glutamine synthetase: GLUL (116492108), 116496921.
2. L-Glutamine => Carbamoyl phosphate. 2 ATP + L-Glutamine + HCO3- + H2O <=> 2 ADP + Orthophosphate + L-Glutamate + Carbamoyl phosphate (R00575, EC 6.3.5.5). Catalysed by carbamoyl-phosphate synthase / aspartate carbamoyltransferase / dihydroorotase: CAD (116488248).
3. Carbamoyl phosphate => L-Citrulline. Reaction R01398 (OTC), as in step 2 of reaction sequence 1.
4. L-Citrulline => N-(L-Arginino)succinate. Reaction R01954 (ASS1), as in step 3 of reaction sequence 1.
5. N-(L-Arginino)succinate => L-Arginine. Reaction R01086 (116497445, 116497446), as in step 4 of reaction sequence 1.
6. L-Arginine => CO2 + Ammonia. Reaction R13308. No gene is listed for this step.

Further reactions
* N-Acetylornithine => L-Ornithine. N-Acetylornithine + H2O <=> Acetate + L-Ornithine (R00669, EC 3.5.1.14). Catalysed by aminoacylase: 116492932.
* L-Glutamate <=> Ammonia. L-Glutamate + NAD+ + H2O <=> 2-Oxoglutarate + Ammonia + NADH + H+ (R00243, EC 1.4.1.3). Catalysed by glutamate dehydrogenase (NAD(P)+): 116494974, GLUD1 (116491221).
* L-Glutamate <=> Ammonia. L-Glutamate + NADP+ + H2O <=> 2-Oxoglutarate + Ammonia + NADPH + H+ (R00248, EC 1.4.1.3). Catalysed by glutamate dehydrogenase (NAD(P)+): 116494974, GLUD1.
* L-Arginine <=> L-Citrulline. 2 L-Arginine + 4 Oxygen + 3 NADPH + 3 H+ <=> 2 Nitric oxide + 2 L-Citrulline + 3 NADP+ + 4 H2O (R00557, EC 1.14.13.39). Catalysed by nitric-oxide synthase, brain: NOS1 (116496320); nitric-oxide synthase, inducible: NOS2 (116497109); nitric-oxide synthase, endothelial: NOS3 (116486135).
* L-Glutamine => Ammonia. L-Glutamine + H2O <=> L-Glutamate + Ammonia (R00256, EC 3.5.1.2, 6.3.5.5). Catalysed by glutaminase: GLS (116490501); carbamoyl-phosphate synthase / aspartate carbamoyltransferase / dihydroorotase: CAD.
* 2-Oxoglutarate => L-Glutamate. L-Alanine + 2-Oxoglutarate <=> Pyruvate + L-Glutamate (R00258, EC 2.6.1.2). Catalysed by alanine transaminase: GPT2 (116493877), GPT (116486202).
* 2-Oxoglutarate => L-Glutamate. L-Aspartate + 2-Oxoglutarate <=> Oxaloacetate + L-Glutamate (R00355, EC 2.6.1.1). Catalysed by aspartate aminotransferase, cytoplasmic: GOT1 (116491560); aspartate aminotransferase, mitochondrial: GOT2 (116494014).

The pathway described above: Arginine biosynthesis - Aythya fuligula (tufted duck)
KEGG pathway aful00220
Class: Metabolism > Amino acid metabolism

Modules complete in this genome
* Urea cycle (M00029)
* Arginine biosynthesis, ornithine => arginine (M00844)
